A KEGG organism pathway
Organism: Frieseomelitta varia (Eukaryotes > Animals > Insects > Hymenoptera)
The steps and any description are KEGG's general ones. This genome's genes are matched to them by orthology.

[Reaction sequence 1]
Step 1: L-Ornithine <=> L-Glutamate 5-semialdehyde. L-Ornithine + 2-Oxoglutarate <=> L-Glutamate 5-semialdehyde + L-Glutamate (R00667, EC 2.6.1.13). Catalysed by ornithine--oxo-acid transaminase: Oat (122536266).
Step 2: L-Glutamate 5-semialdehyde <=> (S)-1-Pyrroline-5-carboxylate. L-Glutamate 5-semialdehyde <=> (S)-1-Pyrroline-5-carboxylate + H2O (R03314). Non-enzymatic.
Step 3: (S)-1-Pyrroline-5-carboxylate <=> L-Proline. L-Proline + NAD+ <=> (S)-1-Pyrroline-5-carboxylate + NADH + H+ (R01248, EC 1.5.1.2). Catalysed by pyrroline-5-carboxylate reductase: P5cr (122528570), P5cr-2 (122534467). Alternatively: L-Proline + NADP+ <=> (S)-1-Pyrroline-5-carboxylate + NADPH + H+ (R01251, EC 1.5.1.2). Catalysed by pyrroline-5-carboxylate reductase: P5cr, P5cr-2.
Step 4: L-Proline => (S)-1-Pyrroline-5-carboxylate. L-Proline + Quinone <=> (S)-1-Pyrroline-5-carboxylate + Hydroquinone (R01253, EC 1.5.5.2). Catalysed by proline dehydrogenase: slgA (122528732).

[Reaction sequence 2]
Step 1: L-Glutamate => L-Glutamyl 5-phosphate. ATP + L-Glutamate <=> ADP + L-Glutamyl 5-phosphate (R00239, EC 2.7.2.11). Catalysed by delta-1-pyrroline-5-carboxylate synthetase: P5CS (122537436).
Step 2: L-Glutamyl 5-phosphate => L-Glutamate 5-semialdehyde. L-Glutamate 5-semialdehyde + Orthophosphate + NADP+ <=> L-Glutamyl 5-phosphate + NADPH + H+ (R03313, EC 1.2.1.41). Catalysed by delta-1-pyrroline-5-carboxylate synthetase: P5CS.
Step 3: L-Glutamate 5-semialdehyde <=> (S)-1-Pyrroline-5-carboxylate. L-Glutamate 5-semialdehyde <=> (S)-1-Pyrroline-5-carboxylate + H2O (R03314). Non-enzymatic.
Step 4: (S)-1-Pyrroline-5-carboxylate <=> L-Proline. Reaction R01251 (P5cr, P5cr-2), as in step 3 of reaction sequence 1.

[Reaction sequence 3]
Step 1: L-Arginine => L-Ornithine. L-Arginine + H2O <=> L-Ornithine + Urea (R00551, EC 3.5.3.1). Catalysed by arginase: arg (122528235).
Step 2: L-Ornithine => Putrescine. L-Ornithine <=> Putrescine + CO2 (R00670, EC 4.1.1.17). Catalysed by ornithine decarboxylase: 122531909, 122533997.

[Reaction sequence 4 (genes listed for only part of it)]
Step 1: L-Arginine => Agmatine. Reaction R00566. No gene is listed for this step.
Step 2: Agmatine => Putrescine. Reaction R01157. No gene is listed for this step.
Step 3: New starting compound: S-Adenosyl-L-methionine => S-Adenosylmethioninamine. S-Adenosyl-L-methionine + H+ <=> S-Adenosylmethioninamine + CO2 (R00178, EC 4.1.1.50). Catalysed by S-adenosylmethionine decarboxylase: SamDC (122530685).
Step 4: S-Adenosylmethioninamine + Putrescine => Spermidine. S-Adenosylmethioninamine + Putrescine <=> 5'-Methylthioadenosine + Spermidine (R01920, EC 2.5.1.16). Catalysed by spermidine synthase: SpdS (122535247).

[Further reactions]
  N4-Acetylaminobutanal => 4-Acetamidobutanoate. N4-Acetylaminobutanal + NAD+ + H2O <=> 4-Acetamidobutanoate + NADH + H+ (R05050, EC 1.2.1.3). Catalysed by aldehyde dehydrogenase (NAD+): Aldh (122537179), 122531607; aldehyde dehydrogenase family 7 member A1: Aldh7A1 (122530672).
  L-Glutamate 5-semialdehyde => L-Glutamate. L-Glutamate 5-semialdehyde + NADP+ + H2O <=> L-Glutamate + NADPH + H+ (R13148, EC 1.2.1.88). Catalysed by 1-pyrroline-5-carboxylate dehydrogenase: P5CDh1 (122527462).
  L-Arginine => L-Arginine phosphate. ATP + L-Arginine <=> ADP + L-Arginine phosphate (R00554, EC 2.7.3.3). Catalysed by arginine kinase: Argk1 (122538647), 122530088.
  L-Arginine => N(omega)-Hydroxyarginine. L-Arginine + Oxygen + NADPH + H+ <=> N(omega)-Hydroxyarginine + NADP+ + H2O (R00558, EC 1.14.13.39). Catalysed by nitric-oxide synthase, brain: Nos (122533521).
  N(omega)-Hydroxyarginine => Nitric oxide. NADPH + 2 N(omega)-Hydroxyarginine + 2 Oxygen + H+ <=> NADP+ + 2 Nitric oxide + 2 L-Citrulline + 2 H2O (R00111, EC 1.14.13.39). Catalysed by nitric-oxide synthase, brain: Nos.
  4-Aminobutanoate => Homocarnosine. Homocarnosine + H2O <=> 4-Aminobutanoate + L-Histidine (R01992, EC 3.4.13.18). Catalysed by cytosolic nonspecific dipeptidase: Cndp2 (122532872).
  4-Aminobutyraldehyde => 4-Aminobutanoate. 4-Aminobutyraldehyde + NADP+ + H2O <=> 4-Aminobutanoate + NADPH + H+ (R01986, EC 1.2.1.3). Catalysed by aldehyde dehydrogenase (NAD+): Aldh, 122531607; aldehyde dehydrogenase family 7 member A1: Aldh7A1.
  4-Aminobutyraldehyde => 4-Aminobutanoate. 4-Aminobutyraldehyde + NAD+ + H2O <=> 4-Aminobutanoate + NADH + H+ (R02549, EC 1.2.1.3). Catalysed by aldehyde dehydrogenase (NAD+): Aldh, 122531607; aldehyde dehydrogenase family 7 member A1: Aldh7A1.
  Spermine => Spermidine. Spermine + Oxygen + H2O <=> Spermidine + 3-Aminopropanal + Hydrogen peroxide (R09076, EC 1.5.3.16). Catalysed by spermine oxidase: 122530678.
  L-Glutamate 5-semialdehyde => L-Glutamate. L-Glutamate 5-semialdehyde + NAD+ + H2O <=> L-Glutamate + NADH + H+ (R00245, EC 1.2.1.88). Catalysed by 1-pyrroline-5-carboxylate dehydrogenase: P5CDh1.
  (S)-1-Pyrroline-5-carboxylate => L-Glutamate. (S)-1-Pyrroline-5-carboxylate + NAD+ + 2 H2O <=> L-Glutamate + NADH + H+ (R00707, EC 1.2.1.88). Catalysed by 1-pyrroline-5-carboxylate dehydrogenase: P5CDh1.
  L-Proline => Hydroxyproline. L-Proline + 2-Oxoglutarate + Oxygen <=> Hydroxyproline + Succinate + CO2 (R01252, EC 1.14.11.2). Catalysed by prolyl 4-hydroxylase: PH4alphaEFB (122531425).
  L-1-Pyrroline-3-hydroxy-5-carboxylate => Hydroxyproline. Hydroxyproline + NAD+ <=> L-1-Pyrroline-3-hydroxy-5-carboxylate + NADH + H+ (R03291, EC 1.5.1.2). Catalysed by pyrroline-5-carboxylate reductase: P5cr, P5cr-2.
  L-1-Pyrroline-3-hydroxy-5-carboxylate => Hydroxyproline. Hydroxyproline + NADP+ <=> L-1-Pyrroline-3-hydroxy-5-carboxylate + NADPH + H+ (R03293, EC 1.5.1.2). Catalysed by pyrroline-5-carboxylate reductase: P5cr, P5cr-2.
  L-4-Hydroxyglutamate semialdehyde => L-erythro-4-Hydroxyglutamate. L-erythro-4-Hydroxyglutamate + NADH + H+ <=> L-4-Hydroxyglutamate semialdehyde + NAD+ + H2O (R05051, EC 1.2.1.88). Catalysed by 1-pyrroline-5-carboxylate dehydrogenase: P5CDh1.
  L-erythro-4-Hydroxyglutamate => (4R)-4-Hydroxy-2-oxoglutarate. L-erythro-4-Hydroxyglutamate + 2-Oxoglutarate <=> (4R)-4-Hydroxy-2-oxoglutarate + L-Glutamate (R05052, EC 2.6.1.1). Catalysed by aspartate aminotransferase, cytoplasmic: Got1 (122527730); aspartate aminotransferase, mitochondrial: Got2 (122529690).
  L-1-Pyrroline-3-hydroxy-5-carboxylate => L-erythro-4-Hydroxyglutamate. L-1-Pyrroline-3-hydroxy-5-carboxylate + NAD+ + 2 H2O <=> L-erythro-4-Hydroxyglutamate + NADH + H+ (R04444, EC 1.2.1.88). Catalysed by 1-pyrroline-5-carboxylate dehydrogenase: P5CDh1.
  L-1-Pyrroline-3-hydroxy-5-carboxylate => L-erythro-4-Hydroxyglutamate. L-1-Pyrroline-3-hydroxy-5-carboxylate + NADP+ + 2 H2O <=> L-erythro-4-Hydroxyglutamate + NADPH + H+ (R04445, EC 1.2.1.88). Catalysed by 1-pyrroline-5-carboxylate dehydrogenase: P5CDh1.
  D-Proline => 1-Pyrroline-2-carboxylate. D-Proline + Oxygen <=> 1-Pyrroline-2-carboxylate + Hydrogen peroxide (R02894, EC 1.4.3.3). Catalysed by D-amino-acid oxidase: Daao2 (122535310).
  Peptide => L-Proline. Peptide + H2O <=> L-Proline + Peptide (R00135, EC 3.4.11.5). Catalysed by cytosol aminopeptidase: 122534135.

The pathway described above: Arginine and proline metabolism - Frieseomelitta varia
KEGG pathway fvi00330
Class: Metabolism > Amino acid metabolism

[Modules complete in this genome]
  Polyamine biosynthesis, arginine => ornithine => putrescine (M00134)
  Proline biosynthesis, glutamate => proline (M00015)
  Proline degradation, proline => glutamate (M00970)
  Proline metabolism (M00972)
